Vitamins and Cofactor Biosynthesis in Rubellimicrobium mesophilum DSM 19309
Subsystem of EMBL GEMs Rubellimicrobium mesophilum DSM 19309, a genome-scale metabolic model of Rubellimicrobium mesophilum DSM 19309. It holds 4 reactions and 4 genes.
The model file names no subsystems; reactions are grouped by the subsystem or pathway that their identifiers have in BiGG, VMH, KEGG or MetaCyc, so a group may be only a fragment of its pathway.

1. Acyl Carrier Protein Synthase, EC 3.6.1.-
   CoA + H2O -> 2 H+ + Pantetheine 4'-phosphate + Adenosine 3',5'-bisphosphate  (cytosol)
   Genes: WP_037281347.1

2. Phosphopantothenate-cysteine ligase, EC 6.3.2.5
   D-4'-Phosphopantothenate + CTP + L-Cysteine -> N-((R)-4-Phosphopantothenoyl)-L-cysteine + CDP + H+ + Phosphate  (cytosol)
   Genes: WP_037282089.1

3. Oxygen Independent coproporphyrinogen-III oxidase
   2 S-Adenosyl-L-methionine + Coproporphyrinogen III + 2 NADPH + 2 Ferredoxin (oxidized form 4:2) -> 2 CO2 + 2 5'-Deoxyadenosine + 2 H+ + 2 L-Methionine + 2 NADP+ + Protoporphyrinogen IX + 2 Ferredoxin (reduced form 4:2)  (cytosol)
   Genes: WP_037283816.1

4. 2C-methyl-D-erythritol 2,4 cyclodiphosphate dehydratase
   2-C-methyl-D-erythritol 2,4-cyclodiphosphate + H+ + Ferredoxin (reduced form 4:2) -> 1-hydroxy-2-methyl-2-(E)-butenyl 4-diphosphate + H2O + Ferredoxin (oxidized form 4:2)  (cytosol)
   Genes: WP_037277522.1